# Chloroalkane and chloroalkene degradation - Kangiella geojedonensis
KEGG pathway kge00625
Organism: Kangiella geojedonensis (Prokaryotes > Bacteria > other Gammaproteobacteria > Kangiella)
Derived from the reference map by orthology, which does not show that the pathway is active here.
Class: Metabolism > Xenobiotics biodegradation and metabolism

## Reactions
trans-3-Chloro-2-propene-1-ol => trans-3-Chloroallyl aldehyde. trans-3-Chloro-2-propene-1-ol + NAD+ <=> trans-3-Chloroallyl aldehyde + NADH + H+ (R05233, EC 1.1.1.1). Catalysed by S-(hydroxymethyl)glutathione dehydrogenase / alcohol dehydrogenase: TQ33_0996.
cis-3-Chloro-2-propene-1-ol => cis-3-Chloroallyl aldehyde. cis-3-Chloro-2-propene-1-ol + NAD+ <=> cis-3-Chloroallyl aldehyde + NADH + H+ (R05234, EC 1.1.1.1). Catalysed by S-(hydroxymethyl)glutathione dehydrogenase / alcohol dehydrogenase: TQ33_0996.
